Pathway: Folate biosynthesis - Equus przewalskii (Przewalski's horse)
KEGG pathway epz00790
Organism: Equus przewalskii (Przewalski's horse) (Eukaryotes > Animals > Mammals > Perissodactyla)
Genes are placed on KEGG's reference pathway by orthology. The organism may not use every step.
Class: Metabolism > Metabolism of cofactors and vitamins

[Tetrahydrobiopterin biosynthesis, GTP => BH4 (module M00842, complete in this genome)]
1) GTP => Formamidopyrimidine nucleoside triphosphate. GTP + H2O <=> Formamidopyrimidine nucleoside triphosphate (R00428, EC 3.5.4.16). Catalysed by GTP cyclohydrolase IA: GCH1 (103554101).
2) Formamidopyrimidine nucleoside triphosphate => 2,5-Diaminopyrimidine nucleoside triphosphate. Formamidopyrimidine nucleoside triphosphate + H2O <=> 2,5-Diaminopyrimidine nucleoside triphosphate + Formate (R05046, EC 3.5.4.16). Catalysed by GTP cyclohydrolase IA: GCH1.
3) 2,5-Diaminopyrimidine nucleoside triphosphate <=> 2,5-Diamino-6-(5'-triphosphoryl-3',4'-trihydroxy-2'-oxopentyl)-amino-4-oxopyrimidine (R05048, EC 3.5.4.16). Catalysed by GTP cyclohydrolase IA: GCH1.
4) 2,5-Diamino-6-(5'-triphosphoryl-3',4'-trihydroxy-2'-oxopentyl)-amino-4-oxopyrimidine => 7,8-Dihydroneopterin 3'-triphosphate. 7,8-Dihydroneopterin 3'-triphosphate + H2O <=> 2,5-Diamino-6-(5'-triphosphoryl-3',4'-trihydroxy-2'-oxopentyl)-amino-4-oxopyrimidine (R04639, EC 3.5.4.16). Catalysed by GTP cyclohydrolase IA: GCH1.
5) 7,8-Dihydroneopterin 3'-triphosphate => 6-Pyruvoyltetrahydropterin. 7,8-Dihydroneopterin 3'-triphosphate <=> 6-Pyruvoyltetrahydropterin + Triphosphate (R04286, EC 4.2.3.12). Catalysed by 6-pyruvoyltetrahydropterin/6-carboxytetrahydropterin synthase: PTS (103565886).
6) 6-Pyruvoyltetrahydropterin => Tetrahydrobiopterin. Tetrahydrobiopterin + 2 NADP+ <=> 6-Pyruvoyltetrahydropterin + 2 NADPH + 2 H+ (R08208, EC 1.1.1.153). Catalysed by sepiapterin reductase: SPR (103548685).

[Molybdenum cofactor biosynthesis, GTP => molybdenum cofactor (module M00880, complete in this genome)]
1) GTP => (8S)-3',8-Cyclo-7,8-dihydroguanosine 5'-triphosphate. GTP + S-Adenosyl-L-methionine + Reduced acceptor <=> (8S)-3',8-Cyclo-7,8-dihydroguanosine 5'-triphosphate + 5'-Deoxyadenosine + L-Methionine + Acceptor (R09394, EC 4.1.99.22). Catalysed by GTP 3',8-cyclase / cyclic pyranopterin monophosphate synthase: MOCS1 (103541401).
2) (8S)-3',8-Cyclo-7,8-dihydroguanosine 5'-triphosphate => Precursor Z. (8S)-3',8-Cyclo-7,8-dihydroguanosine 5'-triphosphate + H2O <=> Precursor Z + Diphosphate (R11372, EC 4.6.1.17). Catalysed by GTP 3',8-cyclase / cyclic pyranopterin monophosphate synthase: MOCS1.
3) Precursor Z => Molybdopterin. Precursor Z + 2 Thiocarboxy-[sulfur-carrier protein] <=> Molybdopterin + 2 Sulfur-carrier protein (R09395, EC 2.8.1.12). Catalysed by molybdopterin synthase catalytic subunit: MOCS2 (103558091).
4) Molybdopterin => Adenylated molybdopterin. ATP + Molybdopterin <=> Diphosphate + Adenylated molybdopterin (R09726, EC 2.7.7.75). Catalysed by gephyrin: GPHN (103560567).
5) Adenylated molybdopterin => Molybdoenzyme molybdenum cofactor. Adenylated molybdopterin + Molybdate <=> Molybdoenzyme molybdenum cofactor + AMP + H2O (R09735, EC 2.10.1.1). Catalysed by gephyrin: GPHN.

[Tetrahydrofolate biosynthesis, GTP => THF (module M00126, partly present)]
1) GTP => Formamidopyrimidine nucleoside triphosphate. Reaction R00428 (GCH1), as in step 1 of module M00842.
2) Formamidopyrimidine nucleoside triphosphate => 2,5-Diaminopyrimidine nucleoside triphosphate. Reaction R05046 (GCH1), as in step 2 of module M00842.
3) 2,5-Diaminopyrimidine nucleoside triphosphate => 2,5-Diamino-6-(5'-triphosphoryl-3',4'-trihydroxy-2'-oxopentyl)-amino-4-oxopyrimidine. Reaction R05048 (GCH1), as in step 3 of module M00842.
4) 2,5-Diamino-6-(5'-triphosphoryl-3',4'-trihydroxy-2'-oxopentyl)-amino-4-oxopyrimidine => 7,8-Dihydroneopterin 3'-triphosphate. Reaction R04639 (GCH1), as in step 4 of module M00842.
5) 7,8-Dihydroneopterin 3'-triphosphate => Dihydroneopterin phosphate. Reaction R04638. No gene is listed for this step.
6) Dihydroneopterin phosphate => 7,8-Dihydroneopterin. Reaction R04621. No gene is listed for this step.
Alternative to steps 5-6: 7,8-Dihydroneopterin 3'-triphosphate => 7,8-Dihydroneopterin. 7,8-Dihydroneopterin 3'-triphosphate + 3 H2O <=> 7,8-Dihydroneopterin + 3 Orthophosphate (R04620, EC 3.1.3.1). Catalysed by alkaline phosphatase: ALPL (103562683).
7) 7,8-Dihydroneopterin => 6-(Hydroxymethyl)-7,8-dihydropterin. Reaction R03504. No gene is listed for this step.
8) 6-(Hydroxymethyl)-7,8-dihydropterin => 6-Hydroxymethyl-7,8-dihydropterin diphosphate. Reaction R03503. No gene is listed for this step.
9) From the product of step 7: 6-(Hydroxymethyl)-7,8-dihydropterin => Dihydropteroate. Reaction R03066. No gene is listed for this step.
10) From the product of step 8: 6-Hydroxymethyl-7,8-dihydropterin diphosphate => Dihydropteroate. Reaction R03067. No gene is listed for this step.
11) Dihydropteroate => Dihydrofolate. ATP + Dihydropteroate + L-Glutamate <=> ADP + Orthophosphate + Dihydrofolate (R02237, EC 6.3.2.17). Catalysed by folylpolyglutamate synthase: FPGS (103544560).
12) Dihydrofolate <=> Tetrahydrofolate. Tetrahydrofolate + NAD+ <=> Dihydrofolate + NADH + H+ (R00936, EC 1.5.1.3). Catalysed by dihydrofolate reductase: DHFR (103549606), 103562369. Alternatively: Tetrahydrofolate + NADP+ <=> Dihydrofolate + NADPH + H+ (R00939, EC 1.5.1.3). Catalysed by dihydrofolate reductase: DHFR, 103562369.

[Further reactions]
7,8-Dihydroneopterin 3'-triphosphate => 6-Carboxy-5,6,7,8-tetrahydropterin. 7,8-Dihydroneopterin 3'-triphosphate + H2O <=> 6-Carboxy-5,6,7,8-tetrahydropterin + Acetaldehyde + Triphosphate (R09959, EC 4.1.2.50). Catalysed by 6-pyruvoyltetrahydropterin/6-carboxytetrahydropterin synthase: PTS.
Dihydrofolate <=> Folate. Dihydrofolate + NAD+ <=> Folate + NADH + H+ (R02235, EC 1.5.1.3). Catalysed by dihydrofolate reductase: DHFR, 103562369.
Folate => Tetrahydrofolate. Tetrahydrofolate + 2 NAD+ <=> Folate + 2 NADH + 2 H+ (R00937, EC 1.5.1.3). Catalysed by dihydrofolate reductase: DHFR, 103562369.
Tetrahydrofolate <=> THF-L-glutamate. ATP + Tetrahydrofolate + L-Glutamate <=> ADP + Orthophosphate + THF-L-glutamate (R00942, EC 6.3.2.17). Catalysed by folylpolyglutamate synthase: FPGS.
Folate => Tetrahydrofolate. Tetrahydrofolate + 2 NADP+ <=> Folate + 2 NADPH + 2 H+ (R00940, EC 1.5.1.3). Catalysed by dihydrofolate reductase: DHFR, 103562369.
Dihydrofolate <=> Folate. Dihydrofolate + NADP+ <=> Folate + NADPH + H+ (R02236, EC 1.5.1.3). Catalysed by dihydrofolate reductase: DHFR, 103562369.
6-Pyruvoyltetrahydropterin => 6-Lactoyl-5,6,7,8-tetrahydropterin. 6-Lactoyl-5,6,7,8-tetrahydropterin + NADP+ <=> 6-Pyruvoyltetrahydropterin + NADPH + H+ (R04285, EC 1.1.1.184, 1.1.1.21). Catalysed by aldehyde reductase: AKR1B1 (103551318); carbonyl reductase 1: 103548815, 103548838.
6-Lactoyl-5,6,7,8-tetrahydropterin => Tetrahydrobiopterin. Tetrahydrobiopterin + NADP+ <=> 6-Lactoyl-5,6,7,8-tetrahydropterin + NADPH + H+ (R01813, EC 1.1.1.153). Catalysed by sepiapterin reductase: SPR.
Tetrahydrobiopterin => 4a-Hydroxytetrahydrobiopterin. L-Phenylalanine + Tetrahydrobiopterin + Oxygen <=> L-Tyrosine + 4a-Hydroxytetrahydrobiopterin (R07211, EC 1.14.16.1). Catalysed by phenylalanine-4-hydroxylase: PAH (103549362).
4a-Hydroxytetrahydrobiopterin => Dihydrobiopterin. 4a-Hydroxytetrahydrobiopterin <=> Dihydrobiopterin + H2O (R04734, EC 4.2.1.96). Catalysed by 4a-hydroxytetrahydrobiopterin dehydratase: PCBD2 (103543376), PCBD1 (103567306).
Dihydrobiopterin <=> Tetrahydrobiopterin. Dihydrobiopterin + NADH + H+ <=> Tetrahydrobiopterin + NAD+ (R01793, EC 1.5.1.34). Catalysed by dihydropteridine reductase: QDPR (103544781).
Tetrahydrobiopterin => 4a-Hydroxytetrahydrobiopterin. L-Tryptophan + Tetrahydrobiopterin + Oxygen <=> 5-Hydroxy-L-tryptophan + 4a-Hydroxytetrahydrobiopterin (R07213, EC 1.14.16.4). Catalysed by tryptophan 5-monooxygenase: TPH1 (103559190), TPH2 (103561950).
Dihydrobiopterin <=> Tetrahydrobiopterin. Dihydrobiopterin + NADPH + H+ <=> Tetrahydrobiopterin + NADP+ (R01794, EC 1.5.1.34). Catalysed by dihydropteridine reductase: QDPR.
7,8-Dihydrobiopterin => Tetrahydrobiopterin. Tetrahydrobiopterin + NADP+ <=> 7,8-Dihydrobiopterin + NADPH + H+ (R11765, EC 1.5.1.3). Catalysed by dihydrofolate reductase: DHFR, 103562369.
Sepiapterin => 7,8-Dihydrobiopterin. 7,8-Dihydrobiopterin + NADP+ <=> Sepiapterin + NADPH + H+ (R02975, EC 1.1.1.153, 1.1.1.184). Catalysed by sepiapterin reductase: SPR; carbonyl reductase 1: 103548815, 103548838.
6-Pyruvoyltetrahydropterin => 6-(1'-Hydroxy-2'-oxopropyl)-tetrahydropterin. 6-(1'-Hydroxy-2'-oxopropyl)-tetrahydropterin + NADP+ <=> 6-Pyruvoyltetrahydropterin + NADPH + H+ (R11763, EC 1.1.1.153, 1.1.1.213). Catalysed by sepiapterin reductase: SPR; aldo-keto reductase family 1 member C3: 103541473, 103542048, 103541472.
6-(1'-Hydroxy-2'-oxopropyl)-tetrahydropterin => Tetrahydrobiopterin. Tetrahydrobiopterin + NADP+ <=> 6-(1'-Hydroxy-2'-oxopropyl)-tetrahydropterin + NADPH + H+ (R11764, EC 1.1.1.21). Catalysed by aldehyde reductase: AKR1B1.
Molybdoenzyme molybdenum cofactor => Thio-molybdenum cofactor. Molybdoenzyme molybdenum cofactor + L-Cysteine + Reduced acceptor + H+ <=> Thio-molybdenum cofactor + L-Alanine + H2O + Acceptor (R11583, EC 2.8.1.9). Catalysed by molybdenum cofactor sulfurtransferase: MOCOS (103557043).
THF-polyglutamate <=> THF-polyglutamate. ATP + THF-polyglutamate(n) + L-Glutamate <=> ADP + Orthophosphate + THF-polyglutamate(n+1) (R04241, EC 6.3.2.17). Catalysed by folylpolyglutamate synthase: FPGS.
THF-polyglutamate => Tetrahydrofolate. THF-polyglutamate + (n-1) H2O <=> Tetrahydrofolate + (n-1) L-Glutamate (R04242, EC 3.4.19.9). Catalysed by gamma-glutamyl hydrolase: GGH (103553263).

[Modules complete in this genome]
Tetrahydrobiopterin biosynthesis, GTP => BH4 (M00842)
Molybdenum cofactor biosynthesis, GTP => molybdenum cofactor (M00880)
